Membrane Metabolism in Yuhushiella deserti CGMCC 4 5579
Subsystem of EMBL GEMs Yuhushiella deserti CGMCC 4 5579, a genome-scale metabolic model of Yuhushiella deserti CGMCC 4 5579. It holds 12 reactions and 2 genes.
The model file names no subsystems; reactions are grouped by the subsystem or pathway that their identifiers have in BiGG, VMH, KEGG or MetaCyc, so a group may be only a fragment of its pathway.

1. FASm220
   3 H+ + (S)-Methylmalonyl-CoA + 2 NADPH + Arachidic acid => CO2 + CoA + H2O + 2 NADP+ + Methyl behenic acid  (cytosol)
   Genes: WP_092530545.1

2. FASm240
   3 H+ + (S)-Methylmalonyl-CoA + 2 NADPH + Methyl behenic acid => CO2 + CoA + H2O + 2 NADP+ + Dimethyl lignoceric acid  (cytosol)
   Genes: WP_092530545.1

3. FASm260
   3 H+ + (S)-Methylmalonyl-CoA + 2 NADPH + Dimethyl lignoceric acid => CO2 + CoA + H2O + 2 NADP+ + Tri-methyl hexacosanoate  (cytosol)
   Genes: WP_092530545.1

4. FASm280
   3 H+ + (S)-Methylmalonyl-CoA + 2 NADPH + Tri-methyl hexacosanoate => CO2 + CoA + H2O + 2 NADP+ + Tetra-methyl octacosanoate  (cytosol)
   Genes: WP_092530545.1

5. PDIMAS
   2 H+ + 2 Tetra-methyl octacosanoate + Phthiocerol A => 2 H2O + Phthiocerol dimycocerosate A (Mtb)  (cytosol)
   Genes: WP_092526702.1

6. ARACHTA
   Acyl carrier protein + Arachidyl coenzyme A <=> CoA + Eicosanoyl-ACP (n-C20:0)  (cytosol)

7. PREPTHS
   14 H+ + 2 Malonyl-CoA + 2 (S)-Methylmalonyl-CoA + 10 NADPH + Eicosanoyl-ACP (n-C20:0) => 2 CO2 + 4 CoA + 5 H2O + 10 NADP+ + Phthiocerol precursor bound ACP  (cytosol)

8. PREPHACPH
   H2O + Phthiocerol precursor bound ACP => Acyl carrier protein + H+ + Phthiocerol precursor  (cytosol)

9. PREPTTA
   Acyl carrier protein + Phthiocerol precursor bound coenzyme A <=> CoA + Phthiocerol precursor bound ACP  (cytosol)

10. FACOALPREPH
   ATP + CoA + Phthiocerol precursor => AMP + Diphosphate + Phthiocerol precursor bound coenzyme A  (cytosol)
   Genes: WP_092526702.1

11. PHTHDLS
   H+ + Phthiocerol precursor => CO2 + Phthiodolone  (cytosol)

12. PHTHS
   S-Adenosyl-L-methionine + NADPH + Phthiodolone => S-Adenosyl-L-homocysteine + NADP+ + Phthiocerol A  (cytosol)

Genes: WP_092526702.1, WP_092530545.1